Organism: Marchantia polymorpha
Source: MapMan bin assignment (PLAZA 5.0)

Genes assigned to this bin (3):
- Mapoly0055s0125
- Mapoly0092s0043
- Mapoly0134s0020

MapMan bin: Phytohormone action > auxin > transport > auxin efflux transporter (PILS)
Identifier: 11.2.4.2
Parent bin: Phytohormone action > auxin > transport
